Lyases: carbon-sulfur lyases (EC 4.4) in the metabolic network seed_Opt83332_1 of Mycobacterium tuberculosis (strain ATCC 25618 / H37Rv)

- L-cystathionine cysteine-lyase (deaminating; 2-oxobutanoate-forming) (rxn00742): D-cystathionine + H2O => 2-oxobutanoate + NH4(+) + L-cysteine [cytoplasm]. Genes: peg.1081. EC 4.4.1.1
- L-Cysteine hydrogen-sulfide-lyase (deaminating; pyruvate-forming) (rxn00566): L-cysteine + H2O => hydrogen sulfide + H(+) + pyruvate + NH4(+) [cytoplasm]. Genes: peg.1081. EC 4.4.1.28, 4.4.1.1, 4.4.1.13, 4.1.99.1
